Organism: Laceyella sacchari FBKL4.010, genome GCA_002893785.1 (Bacilli); 20 of 24 orthologous groups of one pathway present.

- CysG, Uroporphyrinogen-III C-methyltransferase (COG0007; EC 2.1.1.107): C1X05_05910 (AUS08409.1, 504 aa)
  uroporphyrinogen III + 2 S-adenosyl-L-methionine = precorrin-2 + 2 S-adenosyl-L-homocysteine + H(+)
- CobF, Precorrin-2 methylase (COG2243; EC 2.1.1.130): C1X05_07780 (AUS08753.1, 239 aa)
  precorrin-2 + S-adenosyl-L-methionine = precorrin-3A + S-adenosyl-L-homocysteine + H(+)
- CobJ, Precorrin-3B methylase (COG1010; EC 2.1.1.131): C1X05_07750 (AUS08748.1, 523 aa)
  precorrin-3B + S-adenosyl-L-methionine = precorrin-4 + S-adenosyl-L-homocysteine + 3 H(+)
- CobM, Precorrin-4 methylase (COG2875; EC 2.1.1.133;EC 2.1.1.271): C1X05_07785 (AUS08754.1, 265 aa)
  precorrin-4 + S-adenosyl-L-methionine = precorrin-5 + S-adenosyl-L-homocysteine; Co-precorrin-4 + S-adenosyl-L-methionine = Co-precorrin-5A + S-adenosyl-L-homocysteine + H(+)
- CobK, Precorrin-6x reductase (COG2099; EC 1.3.1.54): C1X05_07760 (AUS10412.1, 260 aa)
  precorrin-6B + NADP(+) = precorrin-6A + NADPH + 2 H(+)
- CobL, Precorrin-6B methylase 1 (COG2241; EC 2.1.1.132): C1X05_07775 (AUS08752.1, 416 aa)
  precorrin-6B + 2 S-adenosyl-L-methionine = precorrin-8X + 2 S-adenosyl-L-homocysteine + CO2 + 3 H(+)
- CobL, Precorrin-6B methylase 2 (COG2242; EC 2.1.1.132): C1X05_07775 (AUS08752.1, 416 aa)
  precorrin-6B + 2 S-adenosyl-L-methionine = precorrin-8X + 2 S-adenosyl-L-homocysteine + CO2 + 3 H(+)
- CobH, Precorrin-8X methylmutase CbiC/CobH (COG2082; EC 5.4.99.61): C1X05_07765 (AUS08750.1, 216 aa)
  precorrin-8X + 3 H(+) = hydrogenobyrinate
- CobB, Cobyrinic acid a,c-diamide synthase (COG1797; EC 6.3.5.9;EC6.3.5.11): C1X05_07795 (AUS08756.1, 468 aa)
  hydrogenobyrinate + 2 L-glutamine + 2 ATP + 2 H2O = hydrogenobyrinate a,c-diamide + 2 L-glutamate + 2 ADP + 2 phosphate + 2 H(+); cob(II)yrinate + 2 L-glutamine + 2 ATP + 2 H2O = cob(II)yrinate a,c diamide + 2 L-glutamate + 2 ADP + 2 phosphate + 2 H(+)
- BtuR, ATP:corrinoid adenosyltransferase (COG2109; EC 2.5.1.17): C1X05_07800 (AUS08757.1, 184 aa)
  (1) 2 cob(II)alamin + reduced [electron-transfer flavoprotein] + 2 ATP = 2 adenosylcob(III)alamin + 2 triphosphate + oxidized [electron-transfer flavoprotein] + 3 H(+). (2) 2 cob(II)yrinate a,c diamide + reduced [electron-transfer flavoprotein] + 2 ATP = 2 adenosylcob(III)yrinate a,c-diamide + 2 triphosphate + oxidized [electron-transfer flavoprotein] + 3 H(+)
- PduO, Cob(II)alamin adenosyltransferase (COG2096; EC 2.5.1.17): C1X05_13915 (AUS09807.1, 195 aa)
  (1) 2 cob(II)alamin + reduced [electron-transfer flavoprotein] + 2 ATP = 2 adenosylcob(III)alamin + 2 triphosphate + oxidized [electron-transfer flavoprotein] + 3 H(+). (2) 2 cob(II)yrinate a,c diamide + reduced [electron-transfer flavoprotein] + 2 ATP = 2 adenosylcob(III)yrinate a,c-diamide + 2 triphosphate + oxidized [electron-transfer flavoprotein] + 3 H(+)
- CobQ, Cobyric acid synthase (COG1492; EC 6.3.5.10): C1X05_08195 (AUS10417.1, 492 aa)
  adenosylcob(III)yrinate a,c-diamide + 4 L-glutamine + 4 ATP + 4 H2O = adenosylcob(III)yrate + 4 L-glutamate + 4 ADP + 4 phosphate + 4 H(+)
- CbiB, Cobalamin biosynthesis protein CobD/CbiB (COG1270; EC 6.3.1.10): C1X05_13250 (AUS09699.1, 324 aa)
  (1) (R)-1-aminopropan-2-yl phosphate + adenosylcob(III)yrate + ATP = adenosylcob(III)inamide phosphate + ADP + phosphate + H(+). (2) (R)-1-aminopropan-2-ol + adenosylcob(III)yrate + ATP = adenosylcob(III)inamide + ADP + phosphate + H(+)
- CobU, Adenosyl cobinamide kinase/adenosyl cobinamide phosphate guanylyltransferase (COG2087; EC 2.7.7.62;EC 2.7.1.156): C1X05_13270 (AUS09703.1, 212 aa)
  adenosylcob(III)inamide phosphate + GTP + H(+) = adenosylcob(III)inamide-GDP + diphosphate; (1) adenosylcob(III)inamide + GTP = adenosylcob(III)inamide phosphate + GDP + H(+). (2) adenosylcob(III)inamide + ATP = adenosylcob(III)inamide phosphate + ADP + H(+)
- CobS, Cobalamin synthase CobS (adenosylcobinamide-GDP ribazoletransferase) (COG0368; EC 2.7.8.26): C1X05_13265 (AUS09702.1, 248 aa)
  (1) alpha-ribazole + adenosylcob(III)inamide-GDP = adenosylcob(III)alamin + GMP + H(+). (2) alpha-ribazole 5'-phosphate + adenosylcob(III)inamide-GDP = adenosylcob(III)alamin 5'-phosphate + GMP + H(+)
- SirB, Sirohydrochlorin ferrochelatase (COG2138; EC 4.99.1.3): C1X05_07755 (AUS08749.1, 276 aa), C1X05_14105 (AUS09842.1, 253 aa)
  (1) Co-sirohydrochlorin + 2 H(+) = sirohydrochlorin + Co(2+). (2) Co-precorrin-2 + 3 H(+) = precorrin-2 + Co(2+)
- CbiG, Cobalt-precorrin 5A hydrolase (COG2073; EC 3.7.1.12): C1X05_07790 (AUS08755.1, 370 aa)
  Co-precorrin-5A + H2O = Co-precorrin-5B + acetaldehyde + H(+)
- CbiD, Cobalt-precorrin-5B methyltransferase (COG1903; EC 2.1.1.195): C1X05_07770 (AUS08751.1, 392 aa)
  Co-precorrin-5B + S-adenosyl-L-methionine = Co-precorrin-6A + S-adenosyl-L-homocysteine
- CobT, NaMN:DMB phosphoribosyltransferase (COG2038; EC 2.4.2.21): C1X05_13285 (AUS10497.1, 359 aa)
  5,6-dimethylbenzimidazole + nicotinate beta-D-ribonucleotide = alpha-ribazole 5'-phosphate + nicotinate + H(+)
- CbiZ, Adenosylcobinamide hydrolase (COG1865; EC 3.5.1.90): C1X05_13255 (AUS09700.1, 229 aa)
  adenosylcob(III)inamide + H2O = (R)-1-aminopropan-2-ol + adenosylcob(III)yrate
Not found in this genome: CobN (COG1429), CobT2 (COG4547), CobY (COG2266), CbiK (COG4822)

Pathway or system: Cobalamine/B12 biosynthesis.
